Regulon: Glyma.12G063800 targets (part 2 of 6)
Species: Glycine max
Database: PlantRegMap
Method: promoter scan with the factor's binding motif, no further support

Genes with the motif in their promoter, continued:
Glyma.04G103000, Glyma.04G103200, Glyma.04G103600, Glyma.04G104100, Glyma.04G104500, Glyma.04G104700, Glyma.04G106000, Glyma.04G106400, Glyma.04G106700, Glyma.04G107000, Glyma.04G108800, Glyma.04G108900, Glyma.04G110800, Glyma.04G111800, Glyma.04G111900, Glyma.04G112000, Glyma.04G112200, Glyma.04G112600, Glyma.04G113200, Glyma.04G113700, Glyma.04G114400, Glyma.04G115700, Glyma.04G116100, Glyma.04G117900, Glyma.04G118700,
Glyma.04G121200, Glyma.04G121300, Glyma.04G123500, Glyma.04G123700, Glyma.04G124100, Glyma.04G124200, Glyma.04G124300, Glyma.04G124900, Glyma.04G127400, Glyma.04G128100, Glyma.04G129500, Glyma.04G130800, Glyma.04G130900, Glyma.04G131700, Glyma.04G133300, Glyma.04G133400, Glyma.04G134100, Glyma.04G134200, Glyma.04G134300, Glyma.04G134700, Glyma.04G135400, Glyma.04G136200, Glyma.04G136300, Glyma.04G137300, Glyma.04G137600,
Glyma.04G138000, Glyma.04G138200, Glyma.04G138600, Glyma.04G139400, Glyma.04G139800, Glyma.04G141200, Glyma.04G141800, Glyma.04G142300, Glyma.04G142500, Glyma.04G143200, Glyma.04G143700, Glyma.04G144300, Glyma.04G144400, Glyma.04G144600, Glyma.04G144800, Glyma.04G145300, Glyma.04G145600, Glyma.04G146700, Glyma.04G147000, Glyma.04G147800, Glyma.04G149900, Glyma.04G151500, Glyma.04G151700, Glyma.04G152400, Glyma.04G152700,
Glyma.04G153000, Glyma.04G153800, Glyma.04G153900, Glyma.04G154400, Glyma.04G157400, Glyma.04G157500, Glyma.04G157600, Glyma.04G157700, Glyma.04G158100, Glyma.04G159700, Glyma.04G160200, Glyma.04G161100, Glyma.04G162300, Glyma.04G162400, Glyma.04G163000, Glyma.04G163100, Glyma.04G163700, Glyma.04G164300, Glyma.04G164500, Glyma.04G165800, Glyma.04G167200, Glyma.04G168300, Glyma.04G168900, Glyma.04G169400, Glyma.04G169700,
Glyma.04G170100, Glyma.04G171200, Glyma.04G171800, Glyma.04G172300, Glyma.04G174000, Glyma.04G174100, Glyma.04G174500, Glyma.04G174600, Glyma.04G176100, Glyma.04G177000, Glyma.04G177600, Glyma.04G177800, Glyma.04G178000, Glyma.04G178200, Glyma.04G179700, Glyma.04G180000, Glyma.04G180100, Glyma.04G180400, Glyma.04G180600, Glyma.04G180700, Glyma.04G181100, Glyma.04G181600, Glyma.04G181900, Glyma.04G182000, Glyma.04G182300,
Glyma.04G183000, Glyma.04G183400, Glyma.04G183600, Glyma.04G184100, Glyma.04G184400, Glyma.04G184900, Glyma.04G185500, Glyma.04G186600, Glyma.04G186700, Glyma.04G188700, Glyma.04G189200, Glyma.04G189900, Glyma.04G190500, Glyma.04G190800, Glyma.04G190900, Glyma.04G191200, Glyma.04G191300, Glyma.04G192200, Glyma.04G192400, Glyma.04G192500, Glyma.04G192700, Glyma.04G193500, Glyma.04G193600, Glyma.04G193700, Glyma.04G193800,
Glyma.04G194000, Glyma.04G194100, Glyma.04G194200, Glyma.04G196100, Glyma.04G196700, Glyma.04G197100, Glyma.04G197900, Glyma.04G198600, Glyma.04G199200, Glyma.04G199400, Glyma.04G199900, Glyma.04G200100, Glyma.04G200500, Glyma.04G201400, Glyma.04G201800, Glyma.04G202200, Glyma.04G203200, Glyma.04G204500, Glyma.04G204600, Glyma.04G205800, Glyma.04G206000, Glyma.04G206400, Glyma.04G206500, Glyma.04G206700, Glyma.04G206800,
Glyma.04G207600, Glyma.04G209400, Glyma.04G209900, Glyma.04G210100, Glyma.04G211500, Glyma.04G211800, Glyma.04G212600, Glyma.04G213100, Glyma.04G213200, Glyma.04G213800, Glyma.04G214400, Glyma.04G214600, Glyma.04G215100, Glyma.04G215400, Glyma.04G215900, Glyma.04G216000, Glyma.04G217400, Glyma.04G217500, Glyma.04G218400, Glyma.04G218600, Glyma.04G220500, Glyma.04G220700, Glyma.04G222300, Glyma.04G223000, Glyma.04G224300,
Glyma.04G225300, Glyma.04G225500, Glyma.04G226100, Glyma.04G227600, Glyma.04G228100, Glyma.04G228600, Glyma.04G229400, Glyma.04G229500, Glyma.04G229900, Glyma.04G230900, Glyma.04G231100, Glyma.04G231300, Glyma.04G231500, Glyma.04G232800, Glyma.04G233200, Glyma.04G233300, Glyma.04G234400, Glyma.04G234500, Glyma.04G235100, Glyma.04G235200, Glyma.04G235600, Glyma.04G236200, Glyma.04G236600, Glyma.04G236900, Glyma.04G237700,
Glyma.04G238100, Glyma.04G240800, Glyma.04G241300, Glyma.04G241500, Glyma.04G241800, Glyma.04G242600, Glyma.04G242800, Glyma.04G243100, Glyma.04G243500, Glyma.04G244000, Glyma.04G244400, Glyma.04G244600, Glyma.04G245200, Glyma.04G245400, Glyma.04G245700, Glyma.04G246600, Glyma.04G246900, Glyma.04G247400, Glyma.04G248900, Glyma.04G249000, Glyma.04G249100, Glyma.04G249400, Glyma.04G250400, Glyma.04G251100, Glyma.04G251800,
Glyma.04G252100, Glyma.04G252300, Glyma.04G253200, Glyma.04G253400, Glyma.04G254800, Glyma.04G255100, Glyma.04G256100, Glyma.04G256200, Glyma.04G256300, Glyma.04G256500, Glyma.05G000600, Glyma.05G001200, Glyma.05G001300, Glyma.05G001800, Glyma.05G002000, Glyma.05G002100, Glyma.05G003100, Glyma.05G003300, Glyma.05G003600, Glyma.05G004400, Glyma.05G004500, Glyma.05G004800, Glyma.05G004900, Glyma.05G005400, Glyma.05G006300,
Glyma.05G006400, Glyma.05G007200, Glyma.05G009400, Glyma.05G009500, Glyma.05G010000, Glyma.05G010700, Glyma.05G010800, Glyma.05G010900, Glyma.05G011300, Glyma.05G011700, Glyma.05G012200, Glyma.05G013700, Glyma.05G014400, Glyma.05G015200, Glyma.05G015300, Glyma.05G015600, Glyma.05G016200, Glyma.05G018000, Glyma.05G018400, Glyma.05G018700, Glyma.05G019400, Glyma.05G019700, Glyma.05G020300, Glyma.05G020400, Glyma.05G021100,
Glyma.05G021200, Glyma.05G021600, Glyma.05G022500, Glyma.05G022800, Glyma.05G023200, Glyma.05G024400, Glyma.05G024500, Glyma.05G025500, Glyma.05G025600, Glyma.05G025900, Glyma.05G026900, Glyma.05G027300, Glyma.05G029100, Glyma.05G030000, Glyma.05G030600, Glyma.05G030800, Glyma.05G031000, Glyma.05G031400, Glyma.05G031500, Glyma.05G033200, Glyma.05G033700, Glyma.05G033900, Glyma.05G036000, Glyma.05G036600, Glyma.05G037000,
Glyma.05G037100, Glyma.05G037600, Glyma.05G038400, Glyma.05G038500, Glyma.05G038700, Glyma.05G039600, Glyma.05G040900, Glyma.05G041100, Glyma.05G041400, Glyma.05G041700, Glyma.05G041900, Glyma.05G042300, Glyma.05G043000, Glyma.05G043400, Glyma.05G043800, Glyma.05G045400, Glyma.05G045500, Glyma.05G045600, Glyma.05G045900, Glyma.05G046000, Glyma.05G046900, Glyma.05G047000, Glyma.05G047100, Glyma.05G048800, Glyma.05G049100,
Glyma.05G049600, Glyma.05G050100, Glyma.05G052000, Glyma.05G052400, Glyma.05G052500, Glyma.05G052800, Glyma.05G053100, Glyma.05G053200, Glyma.05G053300, Glyma.05G054700, Glyma.05G055200, Glyma.05G055300, Glyma.05G056700, Glyma.05G057400, Glyma.05G058000, Glyma.05G059100, Glyma.05G059200, Glyma.05G059700, Glyma.05G060500, Glyma.05G061100, Glyma.05G061200, Glyma.05G062100, Glyma.05G063600, Glyma.05G064500, Glyma.05G064800,
Glyma.05G065300, Glyma.05G066100, Glyma.05G066500, Glyma.05G066700, Glyma.05G067200, Glyma.05G067300, Glyma.05G067500, Glyma.05G067800, Glyma.05G068300, Glyma.05G070100, Glyma.05G070500, Glyma.05G071500, Glyma.05G072300, Glyma.05G073100, Glyma.05G073300, Glyma.05G074900, Glyma.05G075300, Glyma.05G075800, Glyma.05G076500, Glyma.05G077000, Glyma.05G077600, Glyma.05G077900, Glyma.05G078300, Glyma.05G078900, Glyma.05G079000,
Glyma.05G079400, Glyma.05G079700, Glyma.05G080800, Glyma.05G081700, Glyma.05G081900, Glyma.05G082100, Glyma.05G082500, Glyma.05G083200, Glyma.05G083500, Glyma.05G084000, Glyma.05G085000, Glyma.05G085500, Glyma.05G085600, Glyma.05G086800, Glyma.05G087100, Glyma.05G087400, Glyma.05G088400, Glyma.05G088600, Glyma.05G088800, Glyma.05G091100, Glyma.05G091300, Glyma.05G092200, Glyma.05G093000, Glyma.05G093900, Glyma.05G094500,
Glyma.05G095100, Glyma.05G095200, Glyma.05G095800, Glyma.05G095900, Glyma.05G096200, Glyma.05G096400, Glyma.05G096600, Glyma.05G097300, Glyma.05G097700, Glyma.05G099200, Glyma.05G099400, Glyma.05G099800, Glyma.05G100000, Glyma.05G100500, Glyma.05G101000, Glyma.05G101200, Glyma.05G101400, Glyma.05G101800, Glyma.05G101900, Glyma.05G103100, Glyma.05G103200, Glyma.05G104600, Glyma.05G104900, Glyma.05G105000, Glyma.05G105500,
Glyma.05G105700, Glyma.05G106100, Glyma.05G107300, Glyma.05G107800, Glyma.05G111200, Glyma.05G111400, Glyma.05G111800, Glyma.05G111900, Glyma.05G113300, Glyma.05G113900, Glyma.05G117100, Glyma.05G117400, Glyma.05G118300, Glyma.05G118500, Glyma.05G118600, Glyma.05G119500, Glyma.05G119600, Glyma.05G120100, Glyma.05G120400, Glyma.05G120700, Glyma.05G120800, Glyma.05G120900, Glyma.05G121700, Glyma.05G122100, Glyma.05G122400,
Glyma.05G123500, Glyma.05G124200, Glyma.05G125400, Glyma.05G125900, Glyma.05G126000, Glyma.05G127400, Glyma.05G127700, Glyma.05G128600, Glyma.05G129800, Glyma.05G130100, Glyma.05G131000, Glyma.05G132100, Glyma.05G132600, Glyma.05G132900, Glyma.05G133500, Glyma.05G134200, Glyma.05G134300, Glyma.05G134900, Glyma.05G135000, Glyma.05G135600, Glyma.05G136500, Glyma.05G136700, Glyma.05G136800, Glyma.05G137400, Glyma.05G138100,
Glyma.05G140300, Glyma.05G140800, Glyma.05G141200, Glyma.05G141600, Glyma.05G142300, Glyma.05G143800, Glyma.05G143900, Glyma.05G144100, Glyma.05G144300, Glyma.05G144600, Glyma.05G144700, Glyma.05G144800, Glyma.05G145400, Glyma.05G145800, Glyma.05G146600, Glyma.05G146700, Glyma.05G147100, Glyma.05G147600, Glyma.05G148300, Glyma.05G148400, Glyma.05G149300, Glyma.05G149500, Glyma.05G149600, Glyma.05G149700, Glyma.05G150300,
Glyma.05G150500, Glyma.05G150900, Glyma.05G152000, Glyma.05G152400, Glyma.05G152500, Glyma.05G152600, Glyma.05G152900, Glyma.05G153200, Glyma.05G153300, Glyma.05G153700, Glyma.05G155600, Glyma.05G156600, Glyma.05G157500, Glyma.05G157600, Glyma.05G158000, Glyma.05G158200, Glyma.05G158400, Glyma.05G158700, Glyma.05G158800, Glyma.05G161000, Glyma.05G161200, Glyma.05G161500, Glyma.05G163200, Glyma.05G163900, Glyma.05G164000,
Glyma.05G164100, Glyma.05G165100, Glyma.05G165300, Glyma.05G165500, Glyma.05G165900, Glyma.05G166000, Glyma.05G167200, Glyma.05G167300, Glyma.05G167400, Glyma.05G167700, Glyma.05G168200, Glyma.05G169500, Glyma.05G169600, Glyma.05G169700, Glyma.05G170600, Glyma.05G171000, Glyma.05G172300, Glyma.05G172600, Glyma.05G172800, Glyma.05G174200, Glyma.05G175100, Glyma.05G175500, Glyma.05G176300, Glyma.05G176500, Glyma.05G176600,
Glyma.05G177000, Glyma.05G178000, Glyma.05G178300, Glyma.05G178400, Glyma.05G178700, Glyma.05G181200, Glyma.05G181900, Glyma.05G182000, Glyma.05G182100, Glyma.05G182500, Glyma.05G182900, Glyma.05G183400, Glyma.05G184200, Glyma.05G184600, Glyma.05G185100, Glyma.05G185500, Glyma.05G185700, Glyma.05G189100, Glyma.05G189300, Glyma.05G189700, Glyma.05G190000, Glyma.05G190100, Glyma.05G190300, Glyma.05G191300, Glyma.05G191400,
Glyma.05G192100, Glyma.05G192400, Glyma.05G192800, Glyma.05G193600, Glyma.05G194000, Glyma.05G195000, Glyma.05G195700, Glyma.05G196100, Glyma.05G196300, Glyma.05G196600, Glyma.05G196800, Glyma.05G197300, Glyma.05G198000, Glyma.05G199600, Glyma.05G200100, Glyma.05G200200, Glyma.05G200300, Glyma.05G200800, Glyma.05G201800, Glyma.05G201900, Glyma.05G202100, Glyma.05G202500, Glyma.05G204100, Glyma.05G206000, Glyma.05G206300,
Glyma.05G206700, Glyma.05G207100, Glyma.05G207700, Glyma.05G208200, Glyma.05G208800, Glyma.05G209000, Glyma.05G209400, Glyma.05G209500, Glyma.05G209700, Glyma.05G210000, Glyma.05G210300, Glyma.05G211100, Glyma.05G211200, Glyma.05G211400, Glyma.05G212100, Glyma.05G213500, Glyma.05G214200, Glyma.05G215000, Glyma.05G215100, Glyma.05G215200, Glyma.05G215300, Glyma.05G216600, Glyma.05G217100, Glyma.05G217300, Glyma.05G217500,
Glyma.05G217600, Glyma.05G219200, Glyma.05G219900, Glyma.05G220000, Glyma.05G220100, Glyma.05G220200, Glyma.05G220300, Glyma.05G221400, Glyma.05G222300, Glyma.05G222800, Glyma.05G223000, Glyma.05G223200, Glyma.05G223500, Glyma.05G223900, Glyma.05G224300, Glyma.05G224500, Glyma.05G224800, Glyma.05G225100, Glyma.05G225700, Glyma.05G225900, Glyma.05G226300, Glyma.05G227100, Glyma.05G227500, Glyma.05G227700, Glyma.05G228100,
Glyma.05G228200, Glyma.05G228300, Glyma.05G228600, Glyma.05G229300, Glyma.05G229800, Glyma.05G229900, Glyma.05G230300, Glyma.05G230400, Glyma.05G230600, Glyma.05G230700, Glyma.05G231000, Glyma.05G231700, Glyma.05G232400, Glyma.05G232800, Glyma.05G233000, Glyma.05G233300, Glyma.05G233500, Glyma.05G233600, Glyma.05G233700, Glyma.05G234000, Glyma.05G234300, Glyma.05G235200, Glyma.05G235700, Glyma.05G235900, Glyma.05G236500,
Glyma.05G238000, Glyma.05G238400, Glyma.05G241100, Glyma.05G242600, Glyma.05G243800, Glyma.05G244000, Glyma.05G244700, Glyma.05G245200, Glyma.05G245400, Glyma.05G245700, Glyma.05G246300, Glyma.05G246700, Glyma.06G000200, Glyma.06G000800, Glyma.06G002100, Glyma.06G002200, Glyma.06G002400, Glyma.06G002500, Glyma.06G003000, Glyma.06G003200, Glyma.06G003400, Glyma.06G003600, Glyma.06G004600, Glyma.06G006900, Glyma.06G007300,
Glyma.06G008100, Glyma.06G008800, Glyma.06G009600, Glyma.06G009900, Glyma.06G010200, Glyma.06G010300, Glyma.06G010600, Glyma.06G010900, Glyma.06G011800, Glyma.06G012900, Glyma.06G013700, Glyma.06G013800, Glyma.06G014300, Glyma.06G014500, Glyma.06G014600, Glyma.06G015100, Glyma.06G015300, Glyma.06G015900, Glyma.06G016400, Glyma.06G017600, Glyma.06G018800, Glyma.06G019000, Glyma.06G019200, Glyma.06G019800, Glyma.06G023000,
Glyma.06G023400, Glyma.06G023600, Glyma.06G023800, Glyma.06G024600, Glyma.06G025100, Glyma.06G025200, Glyma.06G025300, Glyma.06G025400, Glyma.06G027100, Glyma.06G027200, Glyma.06G027800, Glyma.06G028000, Glyma.06G028100, Glyma.06G028700, Glyma.06G029600, Glyma.06G029700, Glyma.06G029900, Glyma.06G030600, Glyma.06G031800, Glyma.06G032100, Glyma.06G032900, Glyma.06G034000, Glyma.06G034300, Glyma.06G035000, Glyma.06G035600,
Glyma.06G036000, Glyma.06G036500, Glyma.06G037400, Glyma.06G038200, Glyma.06G039800, Glyma.06G040500, Glyma.06G041100, Glyma.06G042000, Glyma.06G044600, Glyma.06G045100, Glyma.06G046000, Glyma.06G046600, Glyma.06G047600, Glyma.06G047800, Glyma.06G049100, Glyma.06G049300, Glyma.06G049700, Glyma.06G050000, Glyma.06G052900, Glyma.06G053200, Glyma.06G054200, Glyma.06G054800, Glyma.06G055100, Glyma.06G055500, Glyma.06G056000,
Glyma.06G056100, Glyma.06G057100, Glyma.06G057200, Glyma.06G057400, Glyma.06G058800, Glyma.06G059000, Glyma.06G059300, Glyma.06G059400, Glyma.06G059500, Glyma.06G059600, Glyma.06G059700, Glyma.06G060000, Glyma.06G060100, Glyma.06G060300, Glyma.06G060400, Glyma.06G060900, Glyma.06G061000, Glyma.06G061400, Glyma.06G061900, Glyma.06G062100, Glyma.06G062400, Glyma.06G063800, Glyma.06G063900, Glyma.06G064700, Glyma.06G064800,
Glyma.06G065100, Glyma.06G065200, Glyma.06G065900, Glyma.06G066000, Glyma.06G066100, Glyma.06G066500, Glyma.06G067000, Glyma.06G067100, Glyma.06G067600, Glyma.06G067900, Glyma.06G068000, Glyma.06G068100, Glyma.06G068400, Glyma.06G068600, Glyma.06G071000, Glyma.06G071600, Glyma.06G072100, Glyma.06G072200, Glyma.06G072600, Glyma.06G073300, Glyma.06G073500, Glyma.06G075000, Glyma.06G075700, Glyma.06G076100, Glyma.06G076500,
Glyma.06G078200, Glyma.06G078500, Glyma.06G078600, Glyma.06G079100, Glyma.06G079800, Glyma.06G080200, Glyma.06G081400, Glyma.06G081500, Glyma.06G081600, Glyma.06G082300, Glyma.06G082500, Glyma.06G083900, Glyma.06G084700, Glyma.06G085000, Glyma.06G085700, Glyma.06G086300, Glyma.06G086600, Glyma.06G087400, Glyma.06G087500, Glyma.06G087700, Glyma.06G088200, Glyma.06G088500, Glyma.06G088600, Glyma.06G088700, Glyma.06G088900,
Glyma.06G089800, Glyma.06G090000, Glyma.06G091100, Glyma.06G091300, Glyma.06G093400, Glyma.06G093500, Glyma.06G093600, Glyma.06G093800, Glyma.06G094400, Glyma.06G094800, Glyma.06G095700, Glyma.06G096900, Glyma.06G097200, Glyma.06G097700, Glyma.06G098500, Glyma.06G099500, Glyma.06G099600, Glyma.06G099800, Glyma.06G100200, Glyma.06G101500, Glyma.06G102800, Glyma.06G103000, Glyma.06G103700, Glyma.06G104200, Glyma.06G104500,
Glyma.06G104800, Glyma.06G105200, Glyma.06G105300, Glyma.06G105400, Glyma.06G105900, Glyma.06G108000, Glyma.06G109400, Glyma.06G109500, Glyma.06G109900, Glyma.06G110100, Glyma.06G111100, Glyma.06G112400, Glyma.06G113300, Glyma.06G113900, Glyma.06G114000, Glyma.06G114500, Glyma.06G114800, Glyma.06G115700, Glyma.06G115800, Glyma.06G117700, Glyma.06G117800, Glyma.06G118200, Glyma.06G118600, Glyma.06G119100, Glyma.06G119300,
Glyma.06G119400, Glyma.06G119500, Glyma.06G120200, Glyma.06G120700, Glyma.06G123000, Glyma.06G123300, Glyma.06G123400, Glyma.06G123600, Glyma.06G123700, Glyma.06G123800, Glyma.06G124700, Glyma.06G124900, Glyma.06G125000, Glyma.06G125600, Glyma.06G126700, Glyma.06G126800, Glyma.06G127400, Glyma.06G128100, Glyma.06G129100, Glyma.06G129500, Glyma.06G129600, Glyma.06G129800, Glyma.06G130000, Glyma.06G130100, Glyma.06G130800,
Glyma.06G131300, Glyma.06G132200, Glyma.06G132800, Glyma.06G132900, Glyma.06G133400, Glyma.06G133700, Glyma.06G133800, Glyma.06G134300, Glyma.06G134600, Glyma.06G135600, Glyma.06G135800, Glyma.06G136400, Glyma.06G136900, Glyma.06G137000, Glyma.06G137500, Glyma.06G138100, Glyma.06G139200, Glyma.06G139300, Glyma.06G139800, Glyma.06G139900, Glyma.06G140200, Glyma.06G140300, Glyma.06G140600, Glyma.06G140800, Glyma.06G140900,
Glyma.06G141700, Glyma.06G141800, Glyma.06G142000, Glyma.06G142300, Glyma.06G144400, Glyma.06G144900, Glyma.06G145700, Glyma.06G145800, Glyma.06G146500, Glyma.06G147500, Glyma.06G148100, Glyma.06G148600, Glyma.06G149000, Glyma.06G149400, Glyma.06G149500, Glyma.06G149600, Glyma.06G150000, Glyma.06G151100, Glyma.06G151500, Glyma.06G151800, Glyma.06G152000, Glyma.06G152200, Glyma.06G152300, Glyma.06G152400, Glyma.06G152500,
Glyma.06G153200, Glyma.06G154500, Glyma.06G154700, Glyma.06G154900, Glyma.06G155700, Glyma.06G156100, Glyma.06G157600, Glyma.06G158000, Glyma.06G158400, Glyma.06G159100, Glyma.06G159800, Glyma.06G160000, Glyma.06G160600, Glyma.06G160700, Glyma.06G160800, Glyma.06G161100, Glyma.06G161400, Glyma.06G162100, Glyma.06G162900, Glyma.06G163500, Glyma.06G163800, Glyma.06G164700, Glyma.06G164900, Glyma.06G165200, Glyma.06G167400,
Glyma.06G167700, Glyma.06G168100, Glyma.06G168300, Glyma.06G168700, Glyma.06G169300, Glyma.06G169600, Glyma.06G169900, Glyma.06G171200, Glyma.06G173000, Glyma.06G173400, Glyma.06G174200, Glyma.06G174300, Glyma.06G174700, Glyma.06G175100, Glyma.06G176000, Glyma.06G176500, Glyma.06G176900, Glyma.06G177200, Glyma.06G177300, Glyma.06G177900, Glyma.06G178000, Glyma.06G178100, Glyma.06G178500, Glyma.06G178700, Glyma.06G178800,
Glyma.06G179400, Glyma.06G179600, Glyma.06G179900, Glyma.06G180000, Glyma.06G180800, Glyma.06G181300, Glyma.06G181500, Glyma.06G181600, Glyma.06G182100, Glyma.06G182800, Glyma.06G183000, Glyma.06G183100, Glyma.06G183500, Glyma.06G184000, Glyma.06G185400, Glyma.06G186000, Glyma.06G186200, Glyma.06G186300, Glyma.06G187300, Glyma.06G188500, Glyma.06G188800, Glyma.06G189000, Glyma.06G189500, Glyma.06G189600, Glyma.06G190200,
Glyma.06G190300, Glyma.06G190800, Glyma.06G191300, Glyma.06G192000, Glyma.06G192100, Glyma.06G192800, Glyma.06G193100, Glyma.06G193500, Glyma.06G195500, Glyma.06G195800, Glyma.06G196000, Glyma.06G196200, Glyma.06G197000, Glyma.06G197900, Glyma.06G198000, Glyma.06G198700, Glyma.06G199800, Glyma.06G200100, Glyma.06G200700, Glyma.06G201200, Glyma.06G202000, Glyma.06G202500, Glyma.06G202900, Glyma.06G203200, Glyma.06G203300,
Glyma.06G204100, Glyma.06G204500, Glyma.06G204600, Glyma.06G205000, Glyma.06G205400, Glyma.06G205800, Glyma.06G206100, Glyma.06G206500, Glyma.06G206600, Glyma.06G206900, Glyma.06G207200, Glyma.06G207500, Glyma.06G207700, Glyma.06G208900, Glyma.06G209000, Glyma.06G209300, Glyma.06G213100, Glyma.06G213800, Glyma.06G214700, Glyma.06G216000, Glyma.06G216500, Glyma.06G217200, Glyma.06G218000, Glyma.06G218900, Glyma.06G219300,
Glyma.06G219500, Glyma.06G220500, Glyma.06G220600, Glyma.06G221100, Glyma.06G221400, Glyma.06G221600, Glyma.06G221900, Glyma.06G222000, Glyma.06G222400, Glyma.06G223500, Glyma.06G224000, Glyma.06G225600, Glyma.06G226700, Glyma.06G227200, Glyma.06G228200, Glyma.06G228400, Glyma.06G229400, Glyma.06G230300, Glyma.06G230400, Glyma.06G230600, Glyma.06G230900, Glyma.06G231500, Glyma.06G232100, Glyma.06G232600, Glyma.06G233600,
Glyma.06G233900, Glyma.06G234200, Glyma.06G234600, Glyma.06G236000, Glyma.06G236100, Glyma.06G236300, Glyma.06G236600, Glyma.06G236800, Glyma.06G236900, Glyma.06G237300, Glyma.06G237900, Glyma.06G238400, Glyma.06G238900, Glyma.06G239200, Glyma.06G240200, Glyma.06G240600, Glyma.06G241700, Glyma.06G242800, Glyma.06G243100, Glyma.06G243300, Glyma.06G245200, Glyma.06G245600, Glyma.06G245700, Glyma.06G246400, Glyma.06G248700,
Glyma.06G248900, Glyma.06G249400, Glyma.06G251000, Glyma.06G251700, Glyma.06G251800, Glyma.06G252300, Glyma.06G253000, Glyma.06G254000, Glyma.06G254600, Glyma.06G254900, Glyma.06G255000, Glyma.06G255100, Glyma.06G255800, Glyma.06G256200, Glyma.06G257100, Glyma.06G257300, Glyma.06G258000, Glyma.06G260700, Glyma.06G260800, Glyma.06G261500, Glyma.06G262000, Glyma.06G262800, Glyma.06G263000, Glyma.06G263200, Glyma.06G263800,
Glyma.06G263900, Glyma.06G264000, Glyma.06G264100, Glyma.06G265400, Glyma.06G265700, Glyma.06G265800, Glyma.06G266800, Glyma.06G267600, Glyma.06G267800, Glyma.06G268700, Glyma.06G269200, Glyma.06G269900, Glyma.06G270200, Glyma.06G270600, Glyma.06G270700, Glyma.06G271000, Glyma.06G272100, Glyma.06G272200, Glyma.06G272800, Glyma.06G273000, Glyma.06G273200, Glyma.06G273400, Glyma.06G273500, Glyma.06G273600, Glyma.06G273700,
Glyma.06G273800, Glyma.06G275800, Glyma.06G276700, Glyma.06G276800, Glyma.06G276900, Glyma.06G277500, Glyma.06G277800, Glyma.06G284100, Glyma.06G284400, Glyma.06G284700, Glyma.06G284800, Glyma.06G284900, Glyma.06G286900, Glyma.06G287000, Glyma.06G287100, Glyma.06G287600, Glyma.06G287900, Glyma.06G288400, Glyma.06G288600, Glyma.06G289900, Glyma.06G291400, Glyma.06G292400, Glyma.06G293100, Glyma.06G293200, Glyma.06G293400,
Glyma.06G295100, Glyma.06G296100, Glyma.06G296900, Glyma.06G297600, Glyma.06G297900, Glyma.06G298000, Glyma.06G298300, Glyma.06G298600, Glyma.06G299100, Glyma.06G299400, Glyma.06G299700, Glyma.06G301300, Glyma.06G301400, Glyma.06G303400, Glyma.06G303600, Glyma.06G303900, Glyma.06G304800, Glyma.06G305000, Glyma.06G305100, Glyma.06G306000, Glyma.06G306300, Glyma.06G306500, Glyma.06G307600, Glyma.06G308300, Glyma.06G309500,
Glyma.06G309700, Glyma.06G310200, Glyma.06G310400, Glyma.06G310800, Glyma.06G311200, Glyma.06G311900, Glyma.06G312600, Glyma.06G313200, Glyma.06G313600, Glyma.06G314400, Glyma.06G314700, Glyma.06G315500, Glyma.06G315700, Glyma.06G316400, Glyma.06G316500, Glyma.06G316600, Glyma.06G316800, Glyma.06G316900, Glyma.06G318100, Glyma.06G318400, Glyma.06G318600, Glyma.06G318900, Glyma.06G319300, Glyma.06G321100, Glyma.06G321200,
Glyma.06G321300, Glyma.06G321900, Glyma.06G322000, Glyma.06G322100, Glyma.06G322200, Glyma.06G323100, Glyma.06G323600, Glyma.06G323700, Glyma.06G324600, Glyma.06G325200, Glyma.06G325300, Glyma.07G001300, Glyma.07G002100, Glyma.07G002800, Glyma.07G003000, Glyma.07G004600, Glyma.07G005300, Glyma.07G005500, Glyma.07G005900, Glyma.07G006200, Glyma.07G006400, Glyma.07G007600, Glyma.07G008300, Glyma.07G008800, Glyma.07G009200,
Glyma.07G010200, Glyma.07G010300, Glyma.07G010500, Glyma.07G010600, Glyma.07G013000, Glyma.07G013400, Glyma.07G014100, Glyma.07G014500, Glyma.07G014700, Glyma.07G015000, Glyma.07G015500, Glyma.07G015800, Glyma.07G015900, Glyma.07G016500, Glyma.07G016800, Glyma.07G017000, Glyma.07G017500, Glyma.07G017700, Glyma.07G018400, Glyma.07G019100, Glyma.07G019200, Glyma.07G019400, Glyma.07G019900, Glyma.07G021100, Glyma.07G021600,
Glyma.07G021700, Glyma.07G022900, Glyma.07G023400, Glyma.07G023800, Glyma.07G025400, Glyma.07G025900, Glyma.07G026900, Glyma.07G027200, Glyma.07G027600, Glyma.07G028000, Glyma.07G028800, Glyma.07G029200, Glyma.07G029400, Glyma.07G030300, Glyma.07G032700, Glyma.07G032800, Glyma.07G033600, Glyma.07G034500, Glyma.07G035000, Glyma.07G035300, Glyma.07G036100, Glyma.07G037000, Glyma.07G037600, Glyma.07G038300, Glyma.07G038400,
Glyma.07G038600, Glyma.07G038900, Glyma.07G039100, Glyma.07G039300, Glyma.07G039500, Glyma.07G039900, Glyma.07G040600, Glyma.07G040700, Glyma.07G041100, Glyma.07G041500, Glyma.07G042400, Glyma.07G042500, Glyma.07G042600, Glyma.07G043000, Glyma.07G043400, Glyma.07G043900, Glyma.07G044300, Glyma.07G045600, Glyma.07G047100, Glyma.07G048100, Glyma.07G048500, Glyma.07G049100, Glyma.07G049500, Glyma.07G049800, Glyma.07G049900,
Glyma.07G050300, Glyma.07G050900, Glyma.07G051500, Glyma.07G053500, Glyma.07G053600, Glyma.07G053900, Glyma.07G054000, Glyma.07G054600, Glyma.07G054800, Glyma.07G055500, Glyma.07G055600, Glyma.07G055800, Glyma.07G055900, Glyma.07G056400, Glyma.07G056700, Glyma.07G057200, Glyma.07G057300, Glyma.07G057400, Glyma.07G058100, Glyma.07G058700, Glyma.07G058800, Glyma.07G059400, Glyma.07G059600, Glyma.07G060200, Glyma.07G062100,
Glyma.07G062200, Glyma.07G062700, Glyma.07G063000, Glyma.07G063100, Glyma.07G064100, Glyma.07G065200, Glyma.07G066100, Glyma.07G066500, Glyma.07G067000, Glyma.07G067100, Glyma.07G067300, Glyma.07G067400, Glyma.07G067600, Glyma.07G067900, Glyma.07G068200, Glyma.07G068400, Glyma.07G068700, Glyma.07G069200, Glyma.07G069600, Glyma.07G070100, Glyma.07G070300, Glyma.07G070400, Glyma.07G071300, Glyma.07G071400, Glyma.07G071800,
Glyma.07G072700, Glyma.07G072900, Glyma.07G073200, Glyma.07G074300, Glyma.07G075700, Glyma.07G075800, Glyma.07G076100, Glyma.07G077300, Glyma.07G077400, Glyma.07G077600, Glyma.07G079900, Glyma.07G080300, Glyma.07G080800, Glyma.07G081100, Glyma.07G081600, Glyma.07G081800, Glyma.07G083200, Glyma.07G083700, Glyma.07G084300, Glyma.07G084700, Glyma.07G085000, Glyma.07G085400, Glyma.07G085500, Glyma.07G085600, Glyma.07G085800,
Glyma.07G086600, Glyma.07G087300, Glyma.07G088300, Glyma.07G089800, Glyma.07G090700, Glyma.07G090800, Glyma.07G091100, Glyma.07G091500, Glyma.07G092000, Glyma.07G092600, Glyma.07G092700, Glyma.07G093200, Glyma.07G094000, Glyma.07G094700, Glyma.07G095700, Glyma.07G095900, Glyma.07G096700, Glyma.07G098000, Glyma.07G098300, Glyma.07G098700, Glyma.07G099300, Glyma.07G100500, Glyma.07G100600, Glyma.07G100700, Glyma.07G101100,
Glyma.07G101700, Glyma.07G103500, Glyma.07G103700, Glyma.07G103800, Glyma.07G104500, Glyma.07G104800, Glyma.07G106200, Glyma.07G106400, Glyma.07G106600, Glyma.07G106800, Glyma.07G106900, Glyma.07G107000, Glyma.07G107100, Glyma.07G107900, Glyma.07G108100, Glyma.07G108200, Glyma.07G108300, Glyma.07G108800, Glyma.07G109200, Glyma.07G109500, Glyma.07G109800, Glyma.07G109900, Glyma.07G110100, Glyma.07G110400, Glyma.07G111000,
Glyma.07G111500, Glyma.07G113200, Glyma.07G113600, Glyma.07G113700, Glyma.07G114400, Glyma.07G114900, Glyma.07G115800, Glyma.07G116000, Glyma.07G116500, Glyma.07G117800, Glyma.07G118300, Glyma.07G120300, Glyma.07G120800, Glyma.07G121700, Glyma.07G122000, Glyma.07G122200, Glyma.07G122700, Glyma.07G122800, Glyma.07G122900, Glyma.07G123100, Glyma.07G125200, Glyma.07G125700, Glyma.07G126100, Glyma.07G126400, Glyma.07G126800,
Glyma.07G127200, Glyma.07G127300, Glyma.07G127900, Glyma.07G128100, Glyma.07G128400, Glyma.07G129100, Glyma.07G129200, Glyma.07G129300, Glyma.07G129700, Glyma.07G130500, Glyma.07G131600, Glyma.07G132000, Glyma.07G132900, Glyma.07G133100, Glyma.07G133800, Glyma.07G134400, Glyma.07G134700, Glyma.07G134800, Glyma.07G134900, Glyma.07G135100, Glyma.07G135500, Glyma.07G136200, Glyma.07G136900, Glyma.07G138300, Glyma.07G138900,
Glyma.07G139100, Glyma.07G141700, Glyma.07G141800, Glyma.07G143200, Glyma.07G144400, Glyma.07G144900, Glyma.07G145400, Glyma.07G145500, Glyma.07G146400, Glyma.07G146500, Glyma.07G147100, Glyma.07G147200, Glyma.07G147400, Glyma.07G148700, Glyma.07G149400, Glyma.07G150300, Glyma.07G151500, Glyma.07G152600, Glyma.07G154300, Glyma.07G154900, Glyma.07G155400, Glyma.07G155600, Glyma.07G156300, Glyma.07G156600, Glyma.07G156700,
Glyma.07G157400, Glyma.07G157600, Glyma.07G158100, Glyma.07G158200, Glyma.07G159100, Glyma.07G159300, Glyma.07G159700, Glyma.07G160500, Glyma.07G160600, Glyma.07G161300, Glyma.07G161800, Glyma.07G162500, Glyma.07G162800, Glyma.07G162900, Glyma.07G164600, Glyma.07G165700, Glyma.07G165800, Glyma.07G166100, Glyma.07G166500, Glyma.07G167000, Glyma.07G167600, Glyma.07G169100, Glyma.07G169200, Glyma.07G169400, Glyma.07G169700,
Glyma.07G169800, Glyma.07G169900, Glyma.07G171500, Glyma.07G173000, Glyma.07G173700, Glyma.07G174600, Glyma.07G176100, Glyma.07G177400, Glyma.07G178200, Glyma.07G178300, Glyma.07G178900, Glyma.07G179400, Glyma.07G180300, Glyma.07G180700, Glyma.07G180900, Glyma.07G181000, Glyma.07G182000, Glyma.07G182500, Glyma.07G183500, Glyma.07G184300, Glyma.07G184500, Glyma.07G184600, Glyma.07G185200, Glyma.07G185400, Glyma.07G185700,
Glyma.07G186200, Glyma.07G187500, Glyma.07G188100, Glyma.07G188400, Glyma.07G188900, Glyma.07G189000, Glyma.07G189700, Glyma.07G189800, Glyma.07G190100, Glyma.07G190700, Glyma.07G192000, Glyma.07G192400, Glyma.07G193000, Glyma.07G193700, Glyma.07G194400, Glyma.07G195000, Glyma.07G196900, Glyma.07G197100, Glyma.07G197600, Glyma.07G198400, Glyma.07G198800, Glyma.07G198900, Glyma.07G199200, Glyma.07G200800, Glyma.07G201100
